[NiFe] hydrogenase maturation in Amycolatopsis pretoriensis

Class: Protein modification. Proteins placed by automatic annotation (unreviewed entries).

Member. Genes: SAMN05421837_105338 (A0A1H5QZD9)
  C-terminal L-cysteinyl-[HypE protein] + carbamoyl phosphate + ATP + H2O = C-terminal S-carboxamide-L-cysteinyl-[HypE protein] + AMP + phosphate + diphosphate + H(+) [RHEA:55636]
